A KEGG organism pathway
Organism: Pteropus vampyrus (large flying fox) (Eukaryotes > Animals > Mammals > Chiroptera)
Genes are placed on KEGG's reference pathway by orthology. The organism may not use every step.

Reaction sequence 1:
Step 1: D-Mannose => D-Mannose 6-phosphate. ATP + D-Mannose <=> ADP + D-Mannose 6-phosphate (R01326, EC 2.7.1.1). Catalysed by hexokinase: HK2 (105290772), HK3 (105293519), HKDC1 (105300108), 105300133.
Step 2: D-Mannose 6-phosphate <=> D-Mannose 1-phosphate (R01818, EC 5.4.2.8). Catalysed by phosphomannomutase: PMM2 (105290918), PMM1 (105298040).
Step 3: D-Mannose 1-phosphate => GDP-mannose. GTP + D-Mannose 1-phosphate <=> Diphosphate + GDP-mannose (R00885, EC 2.7.7.13). Catalysed by mannose-1-phosphate guanylyltransferase: GMPPA (105291104), GMPPB (105302393), 105310965, 105311242.

Reaction sequence 2:
Step 1: GDP-mannose => GDP-4-dehydro-6-deoxy-D-mannose. GDP-mannose <=> GDP-4-dehydro-6-deoxy-D-mannose + H2O (R00888, EC 4.2.1.47). Catalysed by GDPmannose 4,6-dehydratase: GMDS (105307678).
Step 2: GDP-4-dehydro-6-deoxy-D-mannose => GDP-L-fucose. GDP-L-fucose + NADP+ <=> GDP-4-dehydro-6-deoxy-D-mannose + NADPH + H+ (R05692, EC 1.1.1.271). Catalysed by GDP-L-fucose synthase: GFUS (105301985).

Further reactions:
D-Fructose 6-phosphate <=> D-Mannose 6-phosphate. D-Mannose 6-phosphate <=> D-Fructose 6-phosphate (R00772, EC 5.3.1.8). Catalysed by mannose-6-phosphate isomerase: MPI (105306842).
D-Fructose => D-Fructose 6-phosphate. ATP + D-Fructose <=> ADP + D-Fructose 6-phosphate (R00760, EC 2.7.1.1). Catalysed by hexokinase: HK2, HK3, HKDC1, 105300133.
D-Fructose 6-phosphate => D-Fructose 1,6-bisphosphate. ATP + D-Fructose 6-phosphate <=> ADP + D-Fructose 1,6-bisphosphate (R00756, EC 2.7.1.11). Catalysed by 6-phosphofructokinase 1: PFKM (105297506), PFKP (105299190), PFKL (105303034).
D-Fructose 1,6-bisphosphate => D-Fructose 6-phosphate. D-Fructose 1,6-bisphosphate + H2O <=> D-Fructose 6-phosphate + Orthophosphate (R00762, EC 3.1.3.11). Catalysed by fructose-1,6-bisphosphatase I: FBP1 (105306919), FBP2 (105306920).
D-Fructose 1,6-bisphosphate <=> D-Glyceraldehyde 3-phosphate. D-Fructose 1,6-bisphosphate <=> Glycerone phosphate + D-Glyceraldehyde 3-phosphate (R01068, EC 4.1.2.13). Catalysed by fructose-bisphosphate aldolase, class I: ALDOC (105291920), ALDOB (105296263), ALDOA (105304561).
D-Glyceraldehyde 3-phosphate <=> Glycerone phosphate (R01015, EC 5.3.1.1). Catalysed by triosephosphate isomerase (TIM): TPI1 (105295948).
beta-D-Fructose 2,6-bisphosphate => D-Fructose 6-phosphate. beta-D-Fructose 2,6-bisphosphate + H2O <=> D-Fructose 6-phosphate + Orthophosphate (R00763, EC 3.1.3.46). Catalysed by 6-phosphofructo-2-kinase / fructose-2,6-biphosphatase 3: PFKFB3 (105307735); fructose-2,6-bisphosphatase: TIGAR (105293260); 6-phosphofructo-2-kinase / fructose-2,6-biphosphatase 1: PFKFB1 (105307789); 6-phosphofructo-2-kinase / fructose-2,6-biphosphatase 2: PFKFB2 (105308916); 6-phosphofructo-2-kinase / fructose-2,6-biphosphatase 4: PFKFB4 (105302410).
D-Fructose => D-Fructose 1-phosphate. ATP + D-Fructose <=> ADP + D-Fructose 1-phosphate (R00866, EC 2.7.1.3). Catalysed by ketohexokinase: KHK (105289740).
D-Fructose 1-phosphate <=> Glycerone phosphate + D-Glyceraldehyde (R02568, EC 4.1.2.13). Catalysed by fructose-bisphosphate aldolase, class I: ALDOC, ALDOB, ALDOA.
D-Glyceraldehyde => D-Glyceraldehyde 3-phosphate. ATP + D-Glyceraldehyde <=> ADP + D-Glyceraldehyde 3-phosphate (R01059, EC 2.7.1.28). Catalysed by triose/dihydroxyacetone kinase / FAD-AMP lyase (cyclizing): TKFC (105297774).
beta-D-Fructose 2,6-bisphosphate => beta-D-Fructose 6-phosphate. beta-D-Fructose 2,6-bisphosphate + H2O <=> beta-D-Fructose 6-phosphate + Orthophosphate (R02731, EC 3.1.3.46). Catalysed by 6-phosphofructo-2-kinase / fructose-2,6-biphosphatase 3: PFKFB3; fructose-2,6-bisphosphatase: TIGAR.
D-Sorbitol <=> D-Fructose. D-Sorbitol + NAD+ <=> D-Fructose + NADH + H+ (R00875, EC 1.1.1.14). Catalysed by L-iditol 2-dehydrogenase: SORD (105288714).
D-Sorbitol <=> alpha-D-Glucose. D-Sorbitol + NADP+ <=> alpha-D-Glucose + NADPH + H+ (R01787, EC 1.1.1.21). Catalysed by aldehyde reductase: AKR1B1 (105291641).
L-Fucose => L-Fucose 1-phosphate. ATP + L-Fucose <=> ADP + L-Fucose 1-phosphate (R03161, EC 2.7.1.52). Catalysed by fucokinase: FCSK (105305829).
L-Fucose 1-phosphate <=> GDP-L-fucose. GTP + L-Fucose 1-phosphate <=> Diphosphate + GDP-L-fucose (R01951, EC 2.7.7.30). Catalysed by fucose-1-phosphate guanylyltransferase: FPGT (105295868).
L-Fuconate => 2-Dehydro-3-deoxy-L-fuconate. L-Fuconate <=> 2-Dehydro-3-deoxy-L-fuconate + H2O (R03688, EC 4.2.1.68). Catalysed by L-fuconate dehydratase: ENOSF1 (105292317).

This pathway is Fructose and mannose metabolism - Pteropus vampyrus (large flying fox).
KEGG pathway pvp00051
Class: Metabolism > Carbohydrate metabolism

Modules complete in this genome:
GDP-L-Fuc biosynthesis, GDP-Man => GDP-L-Fuc (M01016)
GDP-Man biosynthesis, Man => GDP-Man (M01015)
GDP-Man biosynthesis, Fru-6P => GDP-Man (M01000)
